Chromatin organisation > post-translational histone modification > histone lysine methylation > JmjC group histone demethylase activities > histone demethylase (PKDM9)
Aegilops tauschii, MapMan bin assignment (PLAZA 5.0)

Identifier: 12.3.3.8.6
Parent bin: Chromatin organisation > post-translational histone modification > histone lysine methylation > JmjC group histone demethylase activities

Genes assigned to this bin (2):
- AET3Gv20922300
- AET4Gv20753100
